SMAD1: predicted functional interactions
Reactome functional interaction network. Organism: Homo sapiens.

SMAD1 has a predicted functional interaction (classifier score) with DDX5 (0.91), DROSHA (0.88), DVL1 (0.94), ERBIN (0.91), GMEB1 (0.88), HOXC8 (0.89), ID3 (0.89), NFE2L2 (0.89), SKIL (0.91), SMAD2 (0.96), SMAD3 (0.95), SMAD5 (0.96), SMAD9 (0.90), TAPT1 (0.91).